# Phenazine biosynthesis - Crossiella sp. CA-258035
KEGG pathway cros00405
Organism: Crossiella sp. CA-258035 (Prokaryotes > Bacteria > Actinomycetota > Crossiella)
Derived from the reference map by orthology, which does not show that the pathway is active here.
Class: Metabolism > Biosynthesis of other secondary metabolites

Reactions:
  (5S,6S)-6-Amino-5-hydroxycyclohexa-1,3-diene-1-carboxylate <=> (1R,6S)-6-Amino-5-oxocyclohex-2-ene-1-carboxylate (R09707, EC 5.3.3.17). Catalysed by trans-2,3-dihydro-3-hydroxyanthranilate isomerase: N8J89_36640.
  Chorismate => Anthranilate. Chorismate + L-Glutamine <=> Anthranilate + Pyruvate + L-Glutamate (R00986, EC 4.1.3.27). Catalysed by anthranilate synthase component I: N8J89_32465.
